Ubiquinone biosynthesis in Algibacter luteus HNIBRBA226

Genome GCF_030344935.1 (Bacteroidota); 4 of 9 orthologous groups present.

- UbiA, 4-hydroxybenzoate polyprenyltransferase (COG0382; EC 2.5.1.39): O5O44_RS03650 (WP_289195779.1, 300 aa), O5O44_RS11830 (WP_289196448.1, 289 aa)
  an all-trans-polyprenyl diphosphate + 4-hydroxybenzoate = a 4-hydroxy-3-(all-trans-polyprenyl)benzoate + diphosphate
- UbiH, 2-polyprenyl-6-methoxyphenol hydroxylase (COG0654; EC 1.14.13.240): O5O44_RS13175 (WP_289194732.1, 466 aa)
  a 2-(all-trans-polyprenyl)phenol + NADPH + O2 + H(+) = a 3-(all-trans-polyprenyl)benzene-1,2-diol + NADP(+) + H2O
- AarF, Probable protein kinase of UbiI (COG0661): O5O44_RS08605 (WP_019386443.1, 567 aa), O5O44_RS11925 (WP_289194551.1, 437 aa)
- UbiG, 2-polyprenyl-6-hydroxyphenol methylase (COG2227; EC 2.1.1.222): O5O44_RS01565 (WP_289195461.1, 286 aa), O5O44_RS08040 (WP_289193853.1, 204 aa), O5O44_RS11470 (WP_289194478.1, 243 aa), O5O44_RS12200 (WP_289194594.1, 264 aa), O5O44_RS12700 (WP_289194658.1, 232 aa), O5O44_RS12725 (WP_289194663.1, 245 aa), O5O44_RS13155 (WP_289194728.1, 266 aa)
  a 3-(all-trans-polyprenyl)benzene-1,2-diol + S-adenosyl-L-methionine = a 2-methoxy-6-(all-trans-polyprenyl)phenol + S-adenosyl-L-homocysteine + H(+)
Not found in this genome: UbiC (COG3161), UbiD (COG0043), UbiX (COG0163), COQ7 (COG2941), COQ4 (COG5031)
